Methane metabolism in Bowdeniella massiliensis
Subsystem of 2932264.3 (emmamglass/ProbioticsAndWomensHealth), a genome-scale metabolic model of Bowdeniella massiliensis. It holds 9 reactions and 12 genes.
The model file names no subsystems; reactions are grouped by the subsystem or pathway that their identifiers have in BiGG, VMH, KEGG or MetaCyc, so a group may be only a fragment of its pathway.
Identifiers like mig:Metig_1379 are KEGG genes, often of other species, which seem to stand in for this genome's matching genes.

- Reducedferredoxin + CO2 + 3 H+ <=> CO + Oxidizedferredoxin + H2O in the cytosol. carbon-monoxide,water:ferredoxin oxidoreductase (EC 1.2.7.4), encoded by mig:Metig_1379.
- Glycerone-phosphate + Glyceraldehyde3-phosphate <=> D-fructose-1,6-bisphosphate in the cytosol. Fructose-Bisphosphate Aldolase, Putative (EC 4.1.2.13), encoded by arca:HC352_00945 or paus:NCTC13651_02621.
- ATP + D-fructose-6-phosphate <=> ADP + H+ + D-fructose-1,6-bisphosphate in the cytosol. Phosphofructokinase (EC 2.7.1.11), encoded by amy:ADJ76_00810 or cga:Celgi_2417.
- Formaldehyde + GSH <=> S-(Hydroxymethyl)glutathione in the cytosol. S-(Hydroxymethyl)Glutathione Synthase (EC 4.4.1.22), encoded by mamo:A6B35_25035.
- CoM-S-S-CoB + Dihydromethanophenazine <=> HTP + Methanophenazine + CoM in the cytosol. Coenzyme B:coenzyme M:methanophenazine oxidoreductase (EC 1.8.98.1), encoded by mmh:Mmah_0921 or capn:CBG49_00915.
- H4MPT + L-Serine <=> 5,10-Methylenetetrahydromethanopterin + H2O + Glycine in the cytosol. 5,10-methylenetetrahydromethanopterin:glycine hydroxymethyltransferase (EC 2.1.2.-, 2.1.2.1), encoded by gez:FE251_12625.
- Reduced coenzyme F420 + 5,10-Methylenetetrahydromethanopterin <=> Coenzyme F420 + 5-Methyl-H4MPT + H+ in the cytosol. 5,10-Methylenetetrahydromethanopterin:coenzyme-F420 oxidoreductase (EC 1.5.98.2, 1.5.99.11), encoded by hah:Halar_1772.
- NADP + Formate => NADPH + CO2 in the cytosol. Formate dehydrogenase (NADP+) (EC 1.17.1.10, 1.2.1.43), encoded by gem:GM21_0673.
- 7,8-didemethyl-8-hydroxy-5-deazariboflavin + lactyl-(2)-diphospho-(5')-guanosine => 10-[(2S,3S,4R)-5-{[(1S)-1-carboxylatoethyl phosphonato]oxy}-2,3,4-trihydroxypentyl]-8-hydroxy- 2,4-dioxo-2H,3H,4H,10H-pyrimido[4,5-b]quinolin-3-ide + H+ + GMP in the cytosol. (2S)-Lactyl-2-Diphospho-5'-Guanosine:7,8-Didemethyl-8-Hydroxy-5-Deazariboflavin Lactylphosphotransferase (EC 2.7.8.28), encoded by strm:M444_14300.